MapMan bin: Multi-process regulation > UPR (Unfolded Protein Response) signalling > S1P/S2P-bZIP17/28 pathway > transcription factor protease (S1P)
Species: Zea mays
Database: MapMan bin assignment (PLAZA 5.0)
Identifier: 27.11.2.1
Parent bin: Multi-process regulation > UPR (Unfolded Protein Response) signalling > S1P/S2P-bZIP17/28 pathway

Genes assigned to this bin (1):
- LOC103638020 (subtilisin-like protease SBT6.1)
